Valine, leucine and isoleucine biosynthesis in Desmonostoc muscorum
Subsystem of Nostoc_muscorum_FACHB-395_SEED_model (elenagasl/regolith-fertilization-models), a genome-scale metabolic model of Desmonostoc muscorum. It holds 8 reactions and 10 genes.
The model file names no subsystems; reactions are grouped by the subsystem or pathway that their identifiers have in BiGG, VMH, KEGG or MetaCyc, so a group may be only a fragment of its pathway.

1. L-Valine:pyruvate aminotransferase (rxn00904_c0), EC 2.6.1.66
   Pyruvate + L-Valine ⇌ L-Alanine + 3-Methyl-2-oxobutanoate  (cytosol_0)
   Genes: fig|2692907.3.peg.4540

2. acetyl CoA 3 methyl 2 oxobutanoate C acetyltransferase thioester hydrolysing carboxymethyl forming (rxn00902_c0), EC 2.3.3.13, 4.1.3.12
   H2O + Acetyl-CoA + 3-Methyl-2-oxobutanoate → CoA + H+ + 2-Isopropylmalate  (cytosol_0)
   Genes: fig|2692907.3.peg.6816 or fig|2692907.3.peg.9352

3. 2-Isopropylmalate hydro-lyase (rxn02789_c0), EC 4.2.1.33
   2-Isopropylmalate ⇌ H2O + 2-Isopropylmaleate  (cytosol_0)
   Genes: fig|2692907.3.peg.370 or (fig|2692907.3.peg.369 or fig|2692907.3.peg.4090) or ((fig|2692907.3.peg.4090 or fig|2692907.3.peg.369) and fig|2692907.3.peg.370)

4. 3-Isopropylmalate hydro-lyase (rxn02811_c0), EC 4.2.1.33
   3-Isopropylmalate ⇌ H2O + 2-Isopropylmaleate  (cytosol_0)
   Genes: fig|2692907.3.peg.370 or (fig|2692907.3.peg.4090 or fig|2692907.3.peg.369) or (fig|2692907.3.peg.370 and (fig|2692907.3.peg.4090 or fig|2692907.3.peg.369))

5. 3-Isopropylmalate:NAD+ oxidoreductase (rxn03062_c0), EC 1.1.1.85
   NAD + 3-Isopropylmalate ⇌ NADH + H+ + 2-isopropyl-3-oxosuccinate  (cytosol_0)
   Genes: (fig|2692907.3.peg.183 or fig|2692907.3.peg.4091) or (fig|2692907.3.peg.183 or fig|2692907.3.peg.4091)

6. 2-Oxo-4-methyl-3-carboxypentanoate decarboxylation (rxn01208_c0)
   H+ + 2-isopropyl-3-oxosuccinate → CO2 + 4MOP  (cytosol_0)
   Genes: fig|2692907.3.peg.183 or fig|2692907.3.peg.4091

7. 2 3 Dihydroxy 3 methylpentanoate hydro lyase (rxn03437_c0), EC 4.2.1.9
   2,3-Dihydroxy-3-methylvalerate → H2O + 3MOP  (cytosol_0)
   Genes: fig|2692907.3.peg.1753 or fig|2692907.3.peg.6671

8. 2R 3S 3 methylmalate NAD plus oxidoreductase (rxn00735_c0), EC 1.1.1.85
   NADH + CO2 + 2-Oxobutyrate ⇌ NAD + D-erythro-3-Methylmalate  (cytosol_0)
   Genes: fig|2692907.3.peg.183 or fig|2692907.3.peg.4091